A KEGG organism pathway
Organism: Tomitella fengzijianii (Prokaryotes > Bacteria > Actinomycetota > Tomitella)
The steps and any description are KEGG's general ones. This genome's genes are matched to them by orthology.

Reactions:
  Formamide => Ammonia. Formamide + H2O <=> Formate + Ammonia (R00524, EC 3.5.1.49). Catalysed by formamidase: FO059_09680.
  L-Asparagine => L-Aspartate. L-Asparagine + H2O <=> L-Aspartate + Ammonia (R00485, EC 3.5.1.1). Catalysed by L-asparaginase: FO059_02565.
  Dhurrin => (S)-4-Hydroxymandelonitrile. Dhurrin + H2O <=> (S)-4-Hydroxymandelonitrile + beta-D-Glucose (R10035, EC 3.2.1.21). Catalysed by beta-glucosidase: FO059_06750; beta-glucosidase: FO059_05650.
  Glycine <=> L-Serine. 5,10-Methylenetetrahydrofolate + Glycine + H2O <=> Tetrahydrofolate + L-Serine (R00945, EC 2.1.2.1). Catalysed by glycine hydroxymethyltransferase: FO059_07075.
  Prunasin => Mandelonitrile. Prunasin + H2O <=> Mandelonitrile + D-Glucose (R02558, EC 3.2.1.21). Catalysed by beta-glucosidase: FO059_06750; beta-glucosidase: FO059_05650.
  Amygdalin => Prunasin. Prunasin + D-Glucose <=> Amygdalin + H2O (R02985, EC 3.2.1.21). Catalysed by beta-glucosidase: FO059_06750; beta-glucosidase: FO059_05650.
  Lotaustralin => (2R)-2-Hydroxy-2-methylbutanenitrile. Lotaustralin + H2O <=> (2R)-2-Hydroxy-2-methylbutanenitrile + beta-D-Glucose (R10039, EC 3.2.1.21). Catalysed by beta-glucosidase: FO059_06750; beta-glucosidase: FO059_05650.
  Linamarin => Acetone cyanohydrin. Linamarin + H2O <=> Acetone cyanohydrin + beta-D-Glucose (R10040, EC 3.2.1.21). Catalysed by beta-glucosidase: FO059_06750; beta-glucosidase: FO059_05650.

This pathway is Cyanoamino acid metabolism - Tomitella fengzijianii.
KEGG pathway toy00460
Class: Metabolism > Metabolism of other amino acids
